Organism: Chenopodium quinoa
Source: MapMan bin assignment (MapMan store resource 546)

Genes assigned to this bin (2):
- aur62005568-ra
- aur62024162-ra

MapMan bin: Cell division > DNA replication > elongation > DNA polymerase alpha complex > replication fork tethering component POLA2
Identifier: 13.1.3.1.2
Parent bin: Cell division > DNA replication > elongation > DNA polymerase alpha complex
